Organism: Gallus gallus

Receptors in cell-cell communication lists:
- ACKR1: listed by ConnectomeDB2025; inferred from the human pair; PMID 34404752
- CD4: listed by ConnectomeDB2025; inferred from the human pair; PMID 10600606
- CXCR4: listed by ConnectomeDB2025; inferred from the human pair; PMID 10233851, 12714578, 22370717, 23469143, 8752280, 8752281, 9551924, 9712844
- CXCR7: listed by ConnectomeDB2025; inferred from the human pair; PMID 16107333, 16940167, 20956518
- GPR17: listed by ConnectomeDB2025; inferred from the human pair; PMID 26971834
- GPR182: listed by ConnectomeDB2025; inferred from the human pair; PMID 33875597
- ITGA4: listed by ConnectomeDB2025; inferred from the human pair; PMID 29301984
- ITGA5: listed by ConnectomeDB2025; inferred from the human pair; PMID 29301984
- ITGAV (Integrin alpha-V): listed by ConnectomeDB2025; inferred from the human pair; PMID 29301984
- ITGB1 (Integrin beta-1): listed by ConnectomeDB2025; inferred from the human pair; PMID 29301984
- ITGB3: listed by ConnectomeDB2025; inferred from the human pair; PMID 29301984

Ligand: CXCL12